Lipoprotein biosynthesis (diacylglyceryl transfer) in Hydrogenovibrio thermophilus

Class: Protein modification. Proteins placed by automatic annotation (unreviewed entries).

Member: phosphatidylglycerol--prolipoprotein diacylglyceryl transferase (EC 2.5.1.145). Genes: lgt (EPV75_03505, A0A410H1P3)
  L-cysteinyl-[prolipoprotein] + a 1,2-diacyl-sn-glycero-3-phospho-(1'-sn-glycerol) = an S-1,2-diacyl-sn-glyceryl-L-cysteinyl-[prolipoprotein] + sn-glycerol 1-phosphate + H(+) [RHEA:56712]
